Aminoacyl-tRNA synthetases in Laceyella sacchari FBKL4.010

Genome GCA_002893785.1 (Bacilli); 23 of 26 orthologous groups present.

- AlaS, Alanyl-tRNA synthetase (COG0013; EC 6.1.1.7): C1X05_12535 (AUS09565.1, 874 aa)
  tRNA(Ala) + L-alanine + ATP = L-alanyl-tRNA(Ala) + AMP + diphosphate
- AsnS, Aspartyl/asparaginyl-tRNA synthetase (COG0017; EC 6.1.1.22): C1X05_00220 (AUS07437.1, 441 aa), C1X05_09245 (AUS09011.1, 430 aa)
  tRNA(Asn) + L-asparagine + ATP = L-asparaginyl-tRNA(Asn) + AMP + diphosphate + H(+)
- ArgS, Arginyl-tRNA synthetase (COG0018; EC 6.1.1.19): C1X05_14755 (AUS09960.1, 560 aa), C1X05_16435 (AUS10263.1, 556 aa)
  tRNA(Arg) + L-arginine + ATP = L-arginyl-tRNA(Arg) + AMP + diphosphate
- AspS, Aspartyl-tRNA synthetase (COG0173; EC 6.1.1.12): C1X05_12605 (AUS09577.1, 590 aa)
  tRNA(Asp) + L-aspartate + ATP = L-aspartyl-tRNA(Asp) + AMP + diphosphate
- CysS, Cysteinyl-tRNA synthetase (COG0215; EC 6.1.1.16): C1X05_01210 (AUS10315.1, 468 aa)
  tRNA(Cys) + L-cysteine + ATP = L-cysteinyl-tRNA(Cys) + AMP + diphosphate
- GatA, Asp-tRNAAsn/Glu-tRNAGln amidotransferase A subunit or related amidase (COG0154; EC 6.3.5.7): C1X05_14120 (AUS09845.1, 488 aa)
  L-glutamyl-tRNA(Gln) + L-glutamine + ATP + H2O = L-glutaminyl-tRNA(Gln) + L-glutamate + ADP + phosphate + H(+)
- GatB, Asp-tRNAAsn/Glu-tRNAGln amidotransferase B subunit (COG0064): C1X05_14115 (AUS09844.1, 477 aa)
- GatC, Asp-tRNAAsn/Glu-tRNAGln amidotransferase C subunit (COG0721): C1X05_14125 (AUS09846.1, 95 aa)
- GlyS, Glycyl-tRNA synthetase beta subunit (COG0751; EC 6.1.1.14): C1X05_11925 (AUS09451.1, 693 aa)
  tRNA(Gly) + glycine + ATP = glycyl-tRNA(Gly) + AMP + diphosphate
- GlyQ, Glycyl-tRNA synthetase alpha subunit (COG0752; EC 6.1.1.14): C1X05_11930 (AUS10485.1, 295 aa)
  tRNA(Gly) + glycine + ATP = glycyl-tRNA(Gly) + AMP + diphosphate
- HisS, Histidyl-tRNA synthetase (COG0124; EC 6.1.1.21): C1X05_12610 (AUS09578.1, 437 aa)
  tRNA(His) + L-histidine + ATP = L-histidyl-tRNA(His) + AMP + diphosphate + H(+)
- IleS, Isoleucyl-tRNA synthetase (COG0060; EC 6.1.1.5): C1X05_11205 (AUS09329.1, 924 aa)
  tRNA(Ile) + L-isoleucine + ATP = L-isoleucyl-tRNA(Ile) + AMP + diphosphate
- LeuS, Leucyl-tRNA synthetase (COG0495; EC 6.1.1.4): C1X05_12240 (AUS09510.1, 822 aa)
  tRNA(Leu) + L-leucine + ATP = L-leucyl-tRNA(Leu) + AMP + diphosphate
- LysU, Lysyl-tRNA synthetase (class II) (COG1190; EC 6.1.1.6): C1X05_00960 (AUS07563.1, 495 aa)
  tRNA(Lys) + L-lysine + ATP = L-lysyl-tRNA(Lys) + AMP + diphosphate
- MetG, Methionyl-tRNA synthetase (COG0143; EC 6.1.1.10): C1X05_00735 (AUS07523.1, 699 aa), C1X05_14735 (AUS09957.1, 660 aa)
  tRNA(Met) + L-methionine + ATP = L-methionyl-tRNA(Met) + AMP + diphosphate
- PheS, Phenylalanyl-tRNA synthetase alpha subunit (COG0016; EC 6.1.1.20): C1X05_05100 (AUS10376.1, 333 aa)
  tRNA(Phe) + L-phenylalanine + ATP = L-phenylalanyl-tRNA(Phe) + AMP + diphosphate + H(+)
- PheT, Phenylalanyl-tRNA synthetase beta subunit (COG0072; EC 6.1.1.20): C1X05_05105 (AUS08265.1, 804 aa)
  tRNA(Phe) + L-phenylalanine + ATP = L-phenylalanyl-tRNA(Phe) + AMP + diphosphate + H(+)
- ProS, Prolyl-tRNA synthetase (COG0442; EC 6.1.1.15): C1X05_10260 (AUS09167.1, 570 aa)
  tRNA(Pro) + L-proline + ATP = L-prolyl-tRNA(Pro) + AMP + diphosphate
- SerS, Seryl-tRNA synthetase (COG0172; EC 6.1.1.11): C1X05_00065 (AUS07410.1, 426 aa)
  (1) tRNA(Ser) + L-serine + ATP = L-seryl-tRNA(Ser) + AMP + diphosphate + H(+). (2) tRNA(Sec) + L-serine + ATP = L-seryl-tRNA(Sec) + AMP + diphosphate + H(+)
- TrpS, Tryptophanyl-tRNA synthetase (COG0180; EC 6.1.1.2): C1X05_12170 (AUS09497.1, 325 aa)
  tRNA(Trp) + L-tryptophan + ATP = L-tryptophyl-tRNA(Trp) + AMP + diphosphate + H(+)
- TyrS, Tyrosyl-tRNA synthetase (COG0162; EC 6.1.1.1): C1X05_13095 (AUS09668.1, 419 aa)
  tRNA(Tyr) + L-tyrosine + ATP = L-tyrosyl-tRNA(Tyr) + AMP + diphosphate + H(+)
- ThrS, Threonyl-tRNA synthetase (COG0441; EC 6.1.1.3): C1X05_09700 (AUS09096.1, 648 aa)
  tRNA(Thr) + L-threonine + ATP = L-threonyl-tRNA(Thr) + AMP + diphosphate + H(+)
- ValS, Valyl-tRNA synthetase (COG0525; EC 6.1.1.9): C1X05_02710 (AUS07842.1, 886 aa), C1X05_05940 (AUS08415.1, 885 aa)
  tRNA(Val) + L-valine + ATP = L-valyl-tRNA(Val) + AMP + diphosphate
Not found in this genome: GRS1 (COG0423), LysS (COG1384), SepRS (COG2024)
